A KEGG organism pathway
Organism: Anolis sagrei ordinatus (Brown anole) (Eukaryotes > Animals > Reptiles > Squamata)
Derived from the reference map by orthology, which does not show that the pathway is active here.

Genes
- 132778618: C-C chemokine receptor type 5-like [K04180]
- 132778619: C-C chemokine receptor type 5-like [K04180]
- 132779755: C-C chemokine receptor type 5-like [K04180]
- CXCR4 (132775215): C-X-C chemokine receptor type 4 isoform X1 [K04189]
- 132767536: T-cell surface glycoprotein CD4-like [K06454]
- 132766590: hepatic lectin-like [K06563]
- 132766591: hepatic lectin-like isoform X1 [K06563]
- 132768184: hepatic lectin-like [K06563]
- 132768185: hepatic lectin-like isoform X1 [K06563]
- 132768186: hepatic lectin-like isoform X1 [K06563]

The pathway described above: Virion - Human immunodeficiency virus - Anolis sagrei ordinatus (Brown anole)
KEGG pathway asao03260
Class: Genetic Information Processing > Information processing in viruses
